Biosynthesis of various plant secondary metabolites - Zobellella denitrificans
KEGG pathway zdf00999
Organism: Zobellella denitrificans (Prokaryotes > Bacteria > other Gammaproteobacteria > Zobellella)
Genes are placed on KEGG's reference pathway by orthology. The organism may not use every step.
Class: Metabolism > Biosynthesis of other secondary metabolites

[Reactions]
* L-Methionine => S-Adenosyl-L-methionine. Orthophosphate + Diphosphate + S-Adenosyl-L-methionine <=> ATP + L-Methionine + H2O (R00177, EC 2.5.1.6). Catalysed by S-adenosylmethionine synthetase: AN401_05240.
* 3-Dehydroshikimate => 3,5-Dehydroshikimate. 3-Dehydroshikimate + NADP+ <=> 3,5-Dehydroshikimate + NADPH + H+ (R12885, EC 1.1.1.25). Catalysed by shikimate dehydrogenase: aroE (AN401_16665).
